Glutathione biosynthesis in Pseudoramibacter alactolyticus ATCC 23263

Class: Sulfur metabolism. Proteins placed by automatic annotation (unreviewed entries).

Sub-pathway: glutathione from L-cysteine and L-glutamate
Step 1 of 2: glutamate--cysteine ligase (EC 6.3.2.2). Genes: HMP0721_0683 (E6MFA0)
  L-cysteine + L-glutamate + ATP = gamma-L-glutamyl-L-cysteine + ADP + phosphate + H(+) [RHEA:13285]
